Organism: Pedobacter rhizosphaerae. Proteins placed by automatic annotation (unreviewed entries).

Member: dTDP-4-dehydrorhamnose 3,5-epimerase (EC 5.1.3.13). Genes: SAMN04488023_1713 (A0A1H9WCL8)
  dTDP-4-dehydro-6-deoxy-alpha-D-glucose = dTDP-4-dehydro-beta-L-rhamnose [RHEA:16969]
Member: dTDP-4-dehydrorhamnose reductase (EC 1.1.1.133). Genes: SAMN04488023_108114 (A0A1H9NTK8), SAMN04488023_1712 (A0A1H9WCN8)
  dTDP-beta-L-rhamnose + NADP(+) = dTDP-4-dehydro-beta-L-rhamnose + NADPH + H(+) [RHEA:21796]

Pathway: dTDP-L-rhamnose biosynthesis (carbohydrate biosynthesis) in Pedobacter rhizosphaerae.
